# Other types of O-glycan biosynthesis - Labrus mixtus (cuckoo wrasse)
KEGG pathway lmix00514
Organism: Labrus mixtus (cuckoo wrasse) (Eukaryotes > Animals > Fishes > other Teleostei)
Genes are placed on KEGG's reference pathway by orthology. The organism may not use every step.
Class: Metabolism > Glycan biosynthesis and metabolism

O-linked glycosylation is the attachment of monosaccharides to the hydroxyl groups of amino acids, mostly serine and threonine, and is found in eukaryotes, archaea and bacteria. O-glycans exhibit diverse types of modifications where the innermost monosaccharide is N-acetylgalactosamine (map00512), mannose in mammals (map00515), and others (this map) including N-acetylglucosamine, fucose, glucose, galactose, mannose in yeast and arabinose in plants.

Reactions
* UDP-alpha-D-galactose + Procollagen 5-hydroxy-L-lysine <=> UDP + 5-(D-Galactosyloxy)-L-lysine-procollagen (R03380, EC 2.4.1.50). Catalysed by collagen beta-1,O-galactosyltransferase: 132954200, colgalt2b (132961142), cercam (132992307), colgalt1a (132995364); lysyl hydroxylase/galactosyltransferase/glucosyltransferase: plod3 (132958102).
* UDP-glucose + 5-(D-Galactosyloxy)-L-lysine-procollagen <=> UDP + 1,2-D-Glucosyl-5-D-(galactosyloxy)-L-lysine-procollagen (R04491, EC 2.4.1.66). Catalysed by lysyl hydroxylase/galactosyltransferase/glucosyltransferase: plod3.
* UDP-N-acetyl-D-galactosamine + [Protein]-L-serine <=> UDP + Tn antigen (R05907, EC 2.4.1.41). Catalysed by polypeptide N-acetylgalactosaminyltransferase: 132956087, 132956089, galnt11 (132965598), 132973323, galnt18a (132973398), 132973500, galnt9 (132973923), galnt18b (132974142), galnt2 (132976908), galnt17 (132980816), galnt1 (132983976), galnt14 (132984664), 132986518, 132986536, galnt13 (132987330), 132987333, galnt3 (132987363), 132988612, 132988613, galnt6 (132990332), galnt4 (132990856), galnt12 (132990857), 132991382, galnt16 (132992862).
* UDP-D-galactose + Tn antigen <=> UDP + Thomsen-Friedenreich antigen (R05908, EC 2.4.1.122). Catalysed by glycoprotein-N-acetylgalactosamine 3-beta-galactosyltransferase: c1galt1lb (132977764), 132977765, 132977772, 132977773, c1galt1la (132989419); C1GALT1-specific chaperone 1: c1galt1c1 (132982155).
* Dolichyl phosphate D-mannose + [Protein]-L-serine <=> Dolichyl phosphate + G13027 (R07620, EC 2.4.1.109). Catalysed by dolichyl-phosphate-mannose-protein mannosyltransferase: pomt1 (132974269), pomt2 (132993244).
* UDP-D-xylose + G13051 <=> UDP + G03532 (R09290, EC 2.4.2.42). Catalysed by UDP-D-xylose:beta-D-glucoside alpha-1,3-D-xylosyltransferase: gxylt1b (132956058), 132972742, gxylt2 (132977028).
* GDP-L-fucose + [Protein]-L-serine <=> GDP + G13052 (R09295, EC 2.4.1.221). Catalysed by peptide-O-fucosyltransferase: pofut2 (132987275), pofut1 (132989668).
* UDP-N-acetyl-D-glucosamine + G13052 <=> UDP + G13053 (R09296, EC 2.4.1.222). Catalysed by fringe: lfng (132953888), rfng (132955241), mfng (132987020), 132987910.
* CMP-N-acetylneuraminate + G13054 <=> CMP + G05914 (R09297, EC 2.4.3.6). Catalysed by N-acetyllactosaminide alpha-2,3-sialyltransferase (sialyltransferase 6): st3gal3a (132972035), st3gal3b (132978941).
* CMP-N-acetylneuraminate + G13054 <=> CMP + G10982 (R09298, EC 2.4.3.1). Catalysed by beta-galactoside alpha-2,6-sialyltransferase (sialyltransferase 1): st6gal1 (132988616); beta-galactoside alpha-2,6-sialyltransferase (sialyltransferase 2): st6gal2a (132986751).
* UDP-D-galactose + G13053 <=> UDP + G13054 (R09299, EC 2.4.1.-). Catalysed by beta-1,4-galactosyltransferase 1: b4galt1l (132982264), 132994138, 132994367; beta-1,4-galactosyltransferase 2: b4galt2 (132979317); beta-1,4-galactosyltransferase 3: si:dkey-199f5.8 (132983652), b4galt3 (132989673).
* UDP-N-acetyl-D-glucosamine + [Protein]-L-serine <=> UDP + G12573 (R09304, EC 2.4.1.255). Catalysed by protein O-GlcNAc transferase: ogt.1 (132981724); EGF domain-specific O-GlcNAc transferase: eogt (132977613).
* UDP-D-glucose + [Protein]-L-serine <=> UDP + G13051 (R09315, EC 2.4.1.376). Catalysed by EGF-domain serine glucosyl/xylosyltransferase: poglut1 (132959574).
* UDP-D-glucose + G13052 <=> UDP + G10981 (R09316, EC 2.4.1.-). Catalysed by UDP-glucose:O-linked fucose beta-1,3-glucosyltransferase: b3glcta (132980727), b3glctb (132987997).
* UDP-D-xylose + G03532 <=> UDP + G10913 (R12637, EC 2.4.2.62). Catalysed by xylosyl alpha-1,3-xylosyltransferase: xxylt1 (132965131).

Other genes on the map
* pofut4 (132981729): peptide-O-fucosyltransferase [K11257; EC 2.4.1.221]
